Pathway: Cationic antimicrobial peptide (CAMP) resistance - Gemmata obscuriglobus
KEGG pathway gog01503
Organism: Gemmata obscuriglobus (Prokaryotes > Bacteria > Planctomycetota > Gemmata)
Derived from the reference map by orthology, which does not show that the pathway is active here.
Class: Human Diseases > Drug resistance: antimicrobial

Interactions and regulation (reference wiring, genes placed by orthology):
  C1280_13790 [acrA] group (C1280_13790 [acrA], C1280_15885 [acrA], C1280_16140 [acrA], C1280_28975 [acrA], C1280_31060 [acrA]) binds C1280_10970 [acrB] group (C1280_10970 [acrB], C1280_12655 [acrB], C1280_13785 [acrB], C1280_15880 [acrB], C1280_28970 [acrB]).
  The complex of C1280_13790 [acrA] group + C1280_10970 [acrB] group binds C1280_12780 [tolC]/C1280_22210 [tolC].
  C1280_18560 [lpxA] activates KDO2-lipid A.

Genes:
  C1280_06475: hypothetical protein [K04771; EC 3.4.21.107]
  C1280_09975: PDZ domain-containing protein [K04771; EC 3.4.21.107]
  C1280_12250: PDZ domain-containing protein [K04771; EC 3.4.21.107]
  C1280_12255: PDZ domain-containing protein [K04771; EC 3.4.21.107]
  C1280_17255: hypothetical protein [K04771; EC 3.4.21.107]
  C1280_19050: serine endoprotease [K04771; EC 3.4.21.107]
  C1280_25250: serine protease [K04771; EC 3.4.21.107]
  C1280_29710: PDZ domain-containing protein [K04771; EC 3.4.21.107]
  C1280_35215: PDZ domain-containing protein [K04771; EC 3.4.21.107]
  C1280_13790: efflux RND transporter periplasmic adaptor subunit [K03585]
  C1280_15885: efflux RND transporter periplasmic adaptor subunit [K03585]
  C1280_16140: efflux RND transporter periplasmic adaptor subunit [K03585]
  C1280_28975: efflux RND transporter periplasmic adaptor subunit [K03585]
  C1280_31060: efflux RND transporter periplasmic adaptor subunit [K03585]
  C1280_10970: AcrB/AcrD/AcrF family protein [K18138]
  C1280_12655: hydrophobe/amphiphile efflux-1 family RND transporter [K18138]
  C1280_13785: multidrug transporter [K18138]
  C1280_15880: AcrB/AcrD/AcrF family protein [K18138]
  C1280_28970: AcrB/AcrD/AcrF family protein [K18138]
  C1280_12780: TolC family protein [K12340]
  C1280_22210: hypothetical protein [K12340]
  C1280_18560: acyl-ACP--UDP-N-acetylglucosamine O-acyltransferase [K00677; EC 2.3.1.129]
